Dimethylallyl diphosphate biosynthesis in Serinicoccus chungangensis

Class: Isoprenoid biosynthesis. Proteins placed by automatic annotation (unreviewed entries).

Sub-pathway: dimethylallyl diphosphate from (2E)-4-hydroxy-3-methylbutenyl diphosphate
Step 1 of 1: 4-hydroxy-3-methylbut-2-enyl diphosphate reductase (EC 1.17.7.4). Genes: ispH (AVL62_07205, A0A0W8IHN9)
  isopentenyl diphosphate + 2 oxidized [2Fe-2S]-[ferredoxin] + H2O = (2E)-4-hydroxy-3-methylbut-2-enyl diphosphate + 2 reduced [2Fe-2S]-[ferredoxin] + 2 H(+) [RHEA:24488]
  dimethylallyl diphosphate + 2 oxidized [2Fe-2S]-[ferredoxin] + H2O = (2E)-4-hydroxy-3-methylbut-2-enyl diphosphate + 2 reduced [2Fe-2S]-[ferredoxin] + 2 H(+) [RHEA:24825]

Sub-pathway: dimethylallyl diphosphate from isopentenyl diphosphate
Step 1 of 1: isopentenyl-diphosphate Delta-isomerase (EC 5.3.3.2). Genes: idi (AVL62_13865, A0A0W8I3F4)
  isopentenyl diphosphate = dimethylallyl diphosphate [RHEA:23284]
